Lipid metabolism > fatty acid biosynthesis > citrate shuttle > mitochondrial dicarboxylate transporter
Petunia axillaris, MapMan bin assignment (PLAZA 5.0)

Identifier: 5.1.1.1
Parent bin: Lipid metabolism > fatty acid biosynthesis > citrate shuttle

Genes assigned to this bin (2):
- Peaxi162Scf00273g01118
- Peaxi162Scf00705g00028
